GDP-alpha-D-mannose biosynthesis in Parahaliea aestuarii

Class: Nucleotide-sugar biosynthesis. Proteins placed by automatic annotation (unreviewed entries).

Sub-pathway: GDP-alpha-D-mannose from alpha-D-mannose 1-phosphate (GTP route)
Step 1 of 1: mannose-1-phosphate guanylyltransferase (EC 2.7.7.13). Genes: FVW59_13725 (A0A5C8ZSW2)
  alpha-D-mannose 1-phosphate + GTP + H(+) = GDP-alpha-D-mannose + diphosphate [RHEA:15229]
